23S rRNA modification in Wolbachia wRi

Genome GCF_000022285.1 (Alphaproteobacteria); 2 of 12 orthologous groups present.

- RlmE, 23S rRNA U2552 (ribose-2'-O)-methylase RlmE/FtsJ (COG0293; EC 2.1.1.166): WRI_RS00305 (WP_012673052.1, 192 aa)
  uridine(2552) in 23S rRNA + S-adenosyl-L-methionine = 2'-O-methyluridine(2552) in 23S rRNA + S-adenosyl-L-homocysteine + H(+)
- RluA, 23S rRNA- or tRNA-specific pseudouridine synthase RluA (COG0564; EC 5.4.99.28;EC 5.4.99.29): WRI_RS01615 (WP_006279888.1, 307 aa), WRI_RS05710 (WP_039963982.1, 320 aa)
  uridine(32) in tRNA = pseudouridine(32) in tRNA; uridine(746) in 23S rRNA = pseudouridine(746) in 23S rRNA
Not found in this genome: RlmF (COG3129), RlmH (COG1576), RlmJ (COG2961), RlmK (COG1092), RlmL (COG0116), RlmM (COG2933), RlmN (COG0820), RlhA (COG0826), MrnC (COG1939), YhaM (COG3481)
